lipid IVA biosynthesis

Organism: Physcomitrella patens
Source: MossCyc enzyme list, placed on PMN pathways by enzyme name (computationally predicted pathway/genome database)

Identifier: NAGLIPASYN-PWY
Synonyms: lipid-A-precursor biosynthesis (E. coli)
Pathway class: Lipid IVA Biosynthesis
Linked pathways: UDP-N-acetyl-α-D-glucosamine -> UDP-N-acetyl-D-glucosamine biosynthesis I; lipid IVA (E. coli) -> Kdo transfer to lipid IVA I; a (3R)-3-hydroxytetradecanoyl-[acp] -> palmitate biosynthesis II (bacteria and plants)
Evidence in the reference record: experimental

Summary (from the reference record of this pathway):
Lipid A is a major cell envelop component of Gram-negative bacteria. There is no evidence of existence of lipid A in plants. However many gene homologous of the pathway have been identified from the Arabidopsis genome. It suggests that plants may use a similar pathway in synthesizing structural-similar compounds.

Steps:
1. UDP-N-acetyl-α-D-glucosamine + a (3R)-3-hydroxytetradecanoyl-[acp] => UDP-3-O-[(3R)-3-hydroxymyristoyl]-N-acetyl-α-D-glucosamine + a soluble [acyl-carrier protein] (EC 2.3.1.129; UDPNACETYLGLUCOSAMACYLTRANS-RXN)
   enzyme: UDP-N-acetylglucosamine acyltransferase, encoded by Pp3c5_18660
2. UDP-3-O-[(3R)-3-hydroxymyristoyl]-N-acetyl-α-D-glucosamine + H2O => UDP-3-O-[(3R)-3-hydroxymyristoyl]-α-D-glucosamine + acetate (EC 3.5.1.108; UDPACYLGLCNACDEACETYL-RXN)
   enzyme: UDP-3-O-acyl-N-acetylglucosamine deacetylase, encoded by Pp3c3_1850
3. a (3R)-3-hydroxytetradecanoyl-[acp] + UDP-3-O-[(3R)-3-hydroxymyristoyl]-α-D-glucosamine => UDP-2-N,3-O-bis[(3R)-3-hydroxytetradecanoyl]-α-D-glucosamine + a soluble [acyl-carrier protein] + H+ (EC 2.3.1.191; UDPHYDROXYMYRGLUCOSAMNACETYLTRANS-RXN)
   enzyme: UDP-3-O-(3-hydroxymyristoyl)glucosamine N-acyltransferase, encoded by Pp3c26_4050, Pp3c4_25780
4. H2O + UDP-2-N,3-O-bis[(3R)-3-hydroxytetradecanoyl]-α-D-glucosamine => 2 H+ + lipid X (E. coli) + UMP (EC 3.6.1.54; LIPIDXSYNTHESIS-RXN)
   no enzyme is linked to this step in the database
5. lipid X (E. coli) + UDP-2-N,3-O-bis[(3R)-3-hydroxytetradecanoyl]-α-D-glucosamine => lipid A disaccharide (E. coli) + UDP + H+ (EC 2.4.1.182; LIPIDADISACCHARIDESYNTH-RXN)
   enzyme: lipid A disaccharide synthase, encoded by Pp3c10_3220, Pp3c14_8150, Pp3c10_3060, Pp3c17_14860, Pp3c1_26240
6. lipid A disaccharide (E. coli) + ATP => lipid IVA (E. coli) + ADP + H+ (EC 2.7.1.130; TETRAACYLDISACC4KIN-RXN)
   enzyme: tetraacyldisaccharide 4'-kinase, encoded by Pp3c19_1630

Genes (10): Pp3c5_18660, Pp3c3_1850, Pp3c26_4050, Pp3c4_25780, Pp3c10_3220, Pp3c14_8150, Pp3c10_3060, Pp3c17_14860, Pp3c1_26240, Pp3c19_1630
